Organism: Arabidopsis thaliana
Source: MapMan bin assignment (Mercator4 X4, Ensembl Plants 39)

Genes assigned to this bin (1):
- SOS4 (pfkB-like carbohydrate kinase family protein)

MapMan bin: Coenzyme metabolism > pyridoxalphosphate synthesis > salvage biosynthetic pathway > pyridoxal kinase
Identifier: 7.7.2.1
Parent bin: Coenzyme metabolism > pyridoxalphosphate synthesis > salvage biosynthetic pathway
